Organism: Physcomitrium patens
Source: MapMan bin assignment (MapMan store resource 542)

Genes assigned to this bin (4):
pp3c2_19940v3.1, pp3c14_5800v3.1, pp3c27_2790v3.1, pp3c16_14950v3.1

MapMan bin: Protein biosynthesis > organelle machinery > translation initiation > initiation factor (IF-3)
Identifier: 17.6.3.4
Parent bin: Protein biosynthesis > organelle machinery > translation initiation
